Threonine biosynthesis in Allomuricauda ruestringensis DSM 13258

Genome GCF_000224085.1 (Bacteroidota); 2 of 3 orthologous groups present.

- ThrB, Homoserine kinase (COG0083; EC 2.7.1.39): MURRU_RS12135 (WP_014033765.1, 307 aa)
  L-homoserine + ATP = O-phospho-L-homoserine + ADP + H(+)
- ThrC, Threonine synthase (COG0498; EC 4.2.3.1): MURRU_RS12130 (WP_014033764.1, 431 aa)
  O-phospho-L-homoserine + H2O = L-threonine + phosphate
Not found in this genome: SrkA (COG2334)
